L-cysteine biosynthesis in Nannospalax galili

Class: Amino-acid biosynthesis. Proteins placed by automatic annotation (unreviewed entries).

Sub-pathway: L-cysteine from L-homocysteine and L-serine
Step 1 of 2: cystathionine beta-synthase (EC 4.2.1.22). Genes: Cbs (A0A8C6QUY8)
  L-homocysteine + L-serine = L,L-cystathionine + H2O [RHEA:10112]
Step 2 of 2: cystathionine gamma-lyase (EC 4.4.1.1); homocysteine desulfhydrase (EC 4.4.1.2). Genes: Cth (A0A8C6W8A3)
  L,L-cystathionine + H2O = 2-oxobutanoate + L-cysteine + NH4(+) [RHEA:14005]
  L-cysteine + H2O = hydrogen sulfide + pyruvate + NH4(+) + H(+) [RHEA:24931]
  L-homocysteine + H2O = 2-oxobutanoate + hydrogen sulfide + NH4(+) + H(+) [RHEA:14501]
  L-homoserine = 2-oxobutanoate + NH4(+) [RHEA:24923]
  L-selenocystathionine + H2O = L-selenocysteine + 2-oxobutanoate + NH4(+) [RHEA:31151]
